A KEGG organism pathway
Organism: Corynebacterium fournieri (Prokaryotes > Bacteria > Actinomycetota > Corynebacterium)
Genes are placed on KEGG's reference pathway by orthology. The organism may not use every step.

Reaction sequence 1 (genes listed for only part of it)
1) Pyruvate => (R)-2-Methylmalate. Reaction R07399. No gene is listed for this step.
2) (R)-2-Methylmalate <=> 2-Methylmaleate. (R)-2-Methylmalate <=> 2-Methylmaleate + H2O (R03896, EC 4.2.1.35). Catalysed by 3-isopropylmalate/(R)-2-methylmalate dehydratase large subunit: leuC (CFOUR_05120); 3-isopropylmalate/(R)-2-methylmalate dehydratase small subunit: leuD (CFOUR_05125).
3) 2-Methylmaleate <=> D-erythro-3-Methylmalate. 2-Methylmaleate + H2O <=> D-erythro-3-Methylmalate (R03898, EC 4.2.1.35). Catalysed by 3-isopropylmalate/(R)-2-methylmalate dehydratase large subunit: leuC; 3-isopropylmalate/(R)-2-methylmalate dehydratase small subunit: leuD.
4) D-erythro-3-Methylmalate <=> 2-Oxobutanoate. 2-Oxobutanoate + CO2 + NADH + H+ <=> D-erythro-3-Methylmalate + NAD+ (R00994, EC 1.1.1.85). Catalysed by 3-isopropylmalate dehydrogenase: leuB (CFOUR_04995).

Further reactions
  Pyruvate => (S)-2-Acetolactate. (S)-2-Acetolactate + CO2 <=> 2 Pyruvate (R00226, EC 2.2.1.6). Catalysed by acetolactate synthase I/II/III large subunit: ilvB (CFOUR_11015); acetolactate synthase I/III small subunit: ilvH (CFOUR_04960).
  (S)-2-Acetolactate => (R)-Acetoin. (S)-2-Acetolactate <=> (R)-Acetoin + CO2 (R02948, EC 4.1.1.5). Catalysed by acetolactate decarboxylase: alsD (CFOUR_02465).

Compounds on the reference map, across all species
Pyruvate; Acetyl-CoA; L-Glutamate; 2-Oxoglutarate; Acetate; Glyoxylate; Propanoyl-CoA; 2-Oxobutanoate; cis-Aconitate; Itaconate; Itaconyl-CoA; 4-Methylene-L-glutamate; (R)-Acetoin; (3S)-Citramalyl-CoA; 4-Methylene-L-glutamine; Mesaconate; 2-Methylmaleate; trans-Aconitate; (R)-2-Methylmalate; (S)-2-Methylmalate; 2-Hydroxyglutarate; Propanoyl phosphate; L-threo-3-Methylaspartate; (S)-2-Acetolactate; L-erythro-3-Methylmalyl-CoA; 2-Methylfumaryl-CoA; L-threo-3-Methylmalate; Methyloxaloacetate; D-threo-3-Methylmalate; D-erythro-3-Methylmalate; Parapyruvate; 4-Hydroxy-4-methylglutamate; 4-Methylene-2-oxoglutarate; 4-Methyl-L-glutamate; 2-Hydroxyparaconate

The pathway described above: C5-Branched dibasic acid metabolism - Corynebacterium fournieri
KEGG pathway cfou00660
Class: Metabolism > Carbohydrate metabolism

Related pathways
  Glycolysis / Gluconeogenesis; Citrate cycle (TCA cycle); Alanine, aspartate and glutamate metabolism; Valine, leucine and isoleucine biosynthesis; Pyruvate metabolism; Propanoate metabolism; Nicotinate and nicotinamide metabolism
